Organism: Salmonella enterica subsp. enterica serovar Typhimurium str. 14028S. Proteins placed by automatic annotation (unreviewed entries).

Member: propionate kinase (EC 2.7.2.15). Genes: pduW (STM14_2546, A0A0F6B3A2)
  propanoate + ATP = propanoyl phosphate + ADP [RHEA:23148]
Member: phosphate propanoyltransferase (EC 2.3.1.222). Genes: pduL (STM14_2536, A0A0F6B392)
  propanoyl-CoA + phosphate = propanoyl phosphate + CoA [RHEA:28046]

Pathway: 1,2-propanediol degradation (polyol metabolism) in Salmonella enterica subsp. enterica serovar Typhimurium str. 14028S.
